Pathway: D-Amino acid metabolism - Enterobacter asburiae L1
KEGG pathway eau00470
Organism: Enterobacter asburiae L1 (Prokaryotes > Bacteria > Enterobacteria > Enterobacter)
Genes are placed on KEGG's reference pathway by orthology. The organism may not use every step.
Class: Metabolism > Metabolism of other amino acids

[Reactions]
L-Arginine <=> D-Arginine (R00567, EC 5.1.1.10). Catalysed by amino-acid racemase: DI57_01130.
L-Alanine <=> D-Alanine (R00401, EC 5.1.1.1). Catalysed by alanine racemase: DI57_05875, alr (DI57_17010).
D-Alanine => D-Alanyl-D-alanine. ATP + 2 D-Alanine <=> ADP + Orthophosphate + D-Alanyl-D-alanine (R01150, EC 6.3.2.4). Catalysed by D-alanine-D-alanine ligase: DI57_13965, ddl (DI57_14915).
D-Alanine => O-D-Alanyl-poly(ribitol phosphate). ATP + D-Alanine + Poly(ribitol phosphate) <=> AMP + Diphosphate + O-D-Alanyl-poly(ribitol phosphate) (R02718, EC 6.1.1.13). Catalysed by D-alanine--poly(phosphoribitol) ligase subunit 1: DI57_10905; D-alanine--poly(phosphoribitol) ligase subunit 2: DI57_10910.
L-Glutamine <=> D-Glutamine (R00579, EC 5.1.1.10). Catalysed by amino-acid racemase: DI57_01130.
D-Glutamine => D-Glutamate. D-Glutamine + H2O <=> D-Glutamate + Ammonia (R01579, EC 3.5.1.2). Catalysed by glutaminase: DI57_07780.
D-Glutamate => UDP-N-acetylmuramoyl-L-alanyl-D-glutamate. ATP + UDP-N-acetylmuramoyl-L-alanine + D-Glutamate <=> ADP + Orthophosphate + UDP-N-acetylmuramoyl-L-alanyl-D-glutamate (R02783, EC 6.3.2.9). Catalysed by UDP-N-acetylmuramoylalanine--D-glutamate ligase: murD (DI57_14935).
N-Acetyl-D-glutamate <=> N-Acetyl-L-glutamate (R13097, EC 5.1.1.25). Catalysed by L-Ala-D/L-Glu epimerase / N-acetyl-D-glutamate racemase: DI57_06775.
L-Glutamate <=> D-Glutamate (R00260, EC 5.1.1.3). Catalysed by glutamate racemase: DI57_19160.
L-Serine <=> D-Serine (R00589, EC 5.1.1.10). Catalysed by amino-acid racemase: DI57_01130.
D-Serine <=> Pyruvate. D-Serine <=> Pyruvate + Ammonia (R00221, EC 4.3.1.18). Catalysed by D-serine dehydratase: DI57_18370.
L-Ornithine <=> D-Ornithine (R00672, EC 5.1.1.10). Catalysed by amino-acid racemase: DI57_01130.
D-Phenylalanine => Phenylpyruvate. D-Phenylalanine + H2O + Quinone <=> Phenylpyruvate + Ammonia + Hydroquinone (R01374, EC 1.4.5.1). Catalysed by D-amino-acid dehydrogenase: DI57_05870.
L-Cysteine <=> D-Cysteine (R00903, EC 5.1.1.10). Catalysed by amino-acid racemase: DI57_01130.
D-Cysteine => Pyruvate. D-Cysteine + H2O <=> Hydrogen sulfide + Ammonia + Pyruvate (R01874, EC 4.4.1.15). Catalysed by D-cysteine desulfhydrase: DI57_05180.
LL-2,6-Diaminoheptanedioate <=> meso-2,6-Diaminoheptanedioate (R02735, EC 5.1.1.7). Catalysed by diaminopimelate epimerase: dapF (DI57_19400).
meso-2,6-Diaminoheptanedioate => L-Lysine. meso-2,6-Diaminoheptanedioate <=> L-Lysine + CO2 (R00451, EC 4.1.1.20). Catalysed by diaminopimelate decarboxylase: DI57_01140.
L-Lysine <=> D-Lysine (R00460, EC 5.1.1.10). Catalysed by amino-acid racemase: DI57_01130.
